Organism: Selaginella moellendorffii
Source: MapMan bin assignment (PLAZA 5.0)

Genes assigned to this bin (1):
- SMO147G0273

MapMan bin: External stimuli response > drought > stomatal closure signalling > calcium sensor (CAS)
Identifier: 26.5.1.2
Parent bin: External stimuli response > drought > stomatal closure signalling
